UMP biosynthesis via de novo pathway in Oribacterium asaccharolyticum ACB7

Class: Pyrimidine metabolism. Proteins placed by automatic annotation (unreviewed entries).

Sub-pathway: (S)-dihydroorotate from bicarbonate
Step 2 of 3: aspartate carbamoyltransferase (EC 2.1.3.2). Genes: pyrB (HMPREF9624_01159, G9WW75)
  carbamoyl phosphate + L-aspartate = N-carbamoyl-L-aspartate + phosphate + H(+) [RHEA:20013]

Sub-pathway: orotate from (S)-dihydroorotate (NAD(+) route)
Step 1 of 1: dihydroorotate dehydrogenase (NAD(+)) (EC 1.3.1.14). Genes: pyrD (HMPREF9624_01162, G9WW78)
  (S)-dihydroorotate + NAD(+) = orotate + NADH + H(+) [RHEA:13513]
  (S)-dihydroorotate + A = orotate + AH2 [RHEA:18073]

Sub-pathway: UMP from orotate
Step 1 of 2: orotate phosphoribosyltransferase (EC 2.4.2.10). Genes: pyrE (HMPREF9624_01160, G9WW76)
  orotidine 5'-phosphate + diphosphate = orotate + 5-phospho-alpha-D-ribose 1-diphosphate [RHEA:10380]
Step 2 of 2: orotidine-5'-phosphate decarboxylase (EC 4.1.1.23). Genes: pyrF (HMPREF9624_01161, G9WW77)
  orotidine 5'-phosphate + H(+) = UMP + CO2 [RHEA:11596]

Not placed at a step:
Other members. Genes: pyrK (HMPREF9624_01163, G9WW79)
